# Glycerolipid metabolism - Rufibacter tibetensis
KEGG pathway rti00561
Organism: Rufibacter tibetensis (Prokaryotes > Bacteria > Bacteroidota > Rufibacter)
Derived from the reference map by orthology, which does not show that the pathway is active here.
Class: Metabolism > Lipid metabolism

[Reactions]
* 1-Acyl-sn-glycerol 3-phosphate => Phosphatidate. Phosphatidate + CoA <=> 1-Acyl-sn-glycerol 3-phosphate + Acyl-CoA (R02241, EC 2.3.1.51). Catalysed by 1-acyl-sn-glycerol-3-phosphate acyltransferase: DC20_02875.
* Acyl phosphate + sn-Glycerol 3-phosphate => 1-Acyl-sn-glycerol 3-phosphate. Acyl phosphate + sn-Glycerol 3-phosphate <=> 1-Acyl-sn-glycerol 3-phosphate + Orthophosphate (R12241, EC 2.3.1.275). Catalysed by acyl phosphate:glycerol-3-phosphate acyltransferase: DC20_10310.
* Digalactosyl-diacylglycerol => 1,2-Diacyl-3-beta-D-galactosyl-sn-glycerol. Digalactosyl-diacylglycerol + H2O <=> 1,2-Diacyl-3-beta-D-galactosyl-sn-glycerol + D-Galactose (R04470, EC 3.2.1.22). Catalysed by alpha-galactosidase: DC20_05270, DC20_13720.
* D-Glyceraldehyde <=> D-Glycerate. D-Glyceraldehyde + NAD+ + H2O <=> D-Glycerate + NADH + H+ (R01752, EC 1.2.1.3). Catalysed by aldehyde dehydrogenase (NAD+): DC20_10935.
* Glycerol <=> D-Glyceraldehyde. Glycerol + NADP+ <=> D-Glyceraldehyde + NADPH + H+ (R01041, EC 1.1.1.2). Catalysed by alcohol dehydrogenase (NADP+): DC20_15645.
* Acyl-[acyl-carrier protein] => Acyl phosphate. Acyl-[acyl-carrier protein] + Orthophosphate <=> Acyl phosphate + Acyl-carrier protein (R12240, EC 2.3.1.274). Catalysed by phosphate acyltransferase: DC20_16375.
